Redox homeostasis > glutathione-based redox regulation > glutathione biosynthesis > gamma-glutamyl:cysteine ligase
Davidia involucrata, MapMan bin assignment (PLAZA 5.0)

Identifier: 10.3.1.1
Parent bin: Redox homeostasis > glutathione-based redox regulation > glutathione biosynthesis

Genes assigned to this bin (1):
- Dinv37643
